Clusters of the STRING functional association network
Organism: Laodelphax striatellus

Mixed, incl. RNA acetylation, and Regulation of rRNA processing: A0A482WRS0 (WD_REPEATS_REGION domain-containing protein); A0A482WUX2 (WD_REPEATS_REGION domain-containing protein); A0A482X3U2 (N-acetyltransferase domain-containing protein); A0A482XI18 (Uncharacterized protein); A0A482XJC4 (WD_REPEATS_REGION domain-containing protein)
Preribosome, small subunit precursor, and rRNA (guanine-N7)-methylation: A0A482WII6 (Nucleic_acid_bd domain-containing protein); A0A482WLI7 (Rio2_N domain-containing protein); A0A482WMC0 (RNA-binding protein NOB1); A0A482WSX7 (Uncharacterized protein); A0A482WVI5 (rRNA adenine N(6)-methyltransferase); A0A482WVM2 (Uncharacterized protein); A0A482X1R6 (Uncharacterized protein); A0A482X5G9 (Bms1-type G domain-containing protein); A0A482XKK6 (Rio2_N domain-containing protein); A0A482XMK4 (GRIP domain-containing protein); A0A482XQK5 (Serine/threonine-protein kinase RIO1)
Preribosome, small subunit precursor, and rRNA (guanine-N7)-methylation: A0A482WMC0 (RNA-binding protein NOB1); A0A482WSX7 (Uncharacterized protein); A0A482X1R6 (Uncharacterized protein); A0A482X5G9 (Bms1-type G domain-containing protein); A0A482XMK4 (GRIP domain-containing protein)
Ribosomal large subunit biogenesis, and Proliferation-associated protein 2G4/ARX1: A0A482WH16 (Nucleolar GTP-binding protein 2); A0A482WHB0 (Protein SDA1); A0A482WI01 (BRCT domain-containing protein); A0A482WL42 (WD_REPEATS_REGION domain-containing protein); A0A482WM08 (Uncharacterized protein); A0A482WM14 (BRCT domain-containing protein); A0A482WN60 (WD_REPEATS_REGION domain-containing protein); A0A482WPS1 (Uncharacterized protein); A0A482WS72 (Uncharacterized protein); A0A482WTI5 (Brix domain-containing protein); A0A482WTJ7 (CP-type G domain-containing protein); A0A482WU07 (RNA helicase); A0A482WUM4 (Ribosome assembly factor mrt4); A0A482WYB4 (CBF domain-containing protein); A0A482X3I0 (Putative rRNA methyltransferase); A0A482X3Y4 (Uncharacterized protein); A0A482X4A9 (C2H2-type domain-containing protein); A0A482X4I7 (Uncharacterized protein); A0A482X5H3 (Ribosome biogenesis regulatory protein); A0A482X5Z3 (Uncharacterized protein); A0A482X8W9 (WD_REPEATS_REGION domain-containing protein); A0A482X9Z1 (Brix domain-containing protein); A0A482XA34 (Uncharacterized protein); A0A482XA42 (Uncharacterized protein); A0A482XBJ8 (RNA helicase); A0A482XCG6 (ATP-dependent RNA helicase); A0A482XCT0 (Uncharacterized protein); A0A482XDA7 (Protein MAK16 homolog); A0A482XE88 (Uncharacterized protein); A0A482XEN8 (WD_REPEATS_REGION domain-containing protein); A0A482XEU6 (Uncharacterized protein); A0A482XEZ8 (WD_REPEATS_REGION domain-containing protein); A0A482XFI9 (Nucleolar GTP-binding protein 1); A0A482XFK3 (Ribosome biogenesis protein BOP1 homolog); A0A482XGK6 (WD_REPEATS_REGION domain-containing protein); A0A482XHV0 (RRM domain-containing protein); A0A482XI71 (CP-type G domain-containing protein); A0A482XIB6 (Uncharacterized protein); A0A482XIU2 (Uncharacterized protein); EIF6 (Eukaryotic translation initiation factor 6); A0A482XJS8 (Uncharacterized protein); A0A482XKK0 (Uncharacterized protein); A0A482XKX4 (60S ribosome subunit biogenesis protein NIP7 homolog); A0A482XKY0 (SURF6 domain-containing protein); A0A482XLY0 (TRASH domain-containing protein); A0A482XN30 (Peptidase_M24 domain-containing protein); A0A482XN44 (Uncharacterized protein); A0A482XNA2 (PUM-HD domain-containing protein); A0A482XP03 (SAM_MT_RSMB_NOP domain-containing protein); A0A482XP84 (Uncharacterized protein); A0A482XPR2 (Uncharacterized protein); A0A482XR38 (Brix domain-containing protein); A0A482XRC7 (Brix domain-containing protein); A0A482XRD7 (WD_REPEATS_REGION domain-containing protein); A0A482XTC3 (60S ribosomal export protein NMD3); A0A482XYC8 (Brix domain-containing protein)
Preribosome, large subunit precursor, and Ribosomal large subunit biogenesis: A0A482WH16 (Nucleolar GTP-binding protein 2); A0A482WI01 (BRCT domain-containing protein); A0A482WM08 (Uncharacterized protein); A0A482WM14 (BRCT domain-containing protein); A0A482WN60 (WD_REPEATS_REGION domain-containing protein); A0A482WS72 (Uncharacterized protein); A0A482WTI5 (Brix domain-containing protein); A0A482WTJ7 (CP-type G domain-containing protein); A0A482WU07 (RNA helicase); A0A482WUM4 (Ribosome assembly factor mrt4); A0A482WYB4 (CBF domain-containing protein); A0A482X3I0 (Putative rRNA methyltransferase); A0A482X3Y4 (Uncharacterized protein); A0A482X4I7 (Uncharacterized protein); A0A482X5H3 (Ribosome biogenesis regulatory protein); A0A482X5Z3 (Uncharacterized protein); A0A482X8W9 (WD_REPEATS_REGION domain-containing protein); A0A482X9Z1 (Brix domain-containing protein); A0A482XA42 (Uncharacterized protein); A0A482XBJ8 (RNA helicase); A0A482XCG6 (ATP-dependent RNA helicase); A0A482XDA7 (Protein MAK16 homolog); A0A482XEN8 (WD_REPEATS_REGION domain-containing protein); A0A482XEU6 (Uncharacterized protein); A0A482XFI9 (Nucleolar GTP-binding protein 1); A0A482XFK3 (Ribosome biogenesis protein BOP1 homolog); A0A482XGK6 (WD_REPEATS_REGION domain-containing protein); A0A482XHV0 (RRM domain-containing protein); A0A482XIB6 (Uncharacterized protein); A0A482XJS8 (Uncharacterized protein); A0A482XKK0 (Uncharacterized protein); A0A482XKX4 (60S ribosome subunit biogenesis protein NIP7 homolog); A0A482XKY0 (SURF6 domain-containing protein); A0A482XLY0 (TRASH domain-containing protein); A0A482XN44 (Uncharacterized protein); A0A482XNA2 (PUM-HD domain-containing protein); A0A482XP03 (SAM_MT_RSMB_NOP domain-containing protein); A0A482XP84 (Uncharacterized protein); A0A482XPR2 (Uncharacterized protein); A0A482XR38 (Brix domain-containing protein); A0A482XRC7 (Brix domain-containing protein); A0A482XRD7 (WD_REPEATS_REGION domain-containing protein); A0A482XYC8 (Brix domain-containing protein)
Preribosome, large subunit precursor, and Ribosomal large subunit biogenesis: A0A482WH16 (Nucleolar GTP-binding protein 2); A0A482WI01 (BRCT domain-containing protein); A0A482WM14 (BRCT domain-containing protein); A0A482WN60 (WD_REPEATS_REGION domain-containing protein); A0A482WS72 (Uncharacterized protein); A0A482WTJ7 (CP-type G domain-containing protein); A0A482WU07 (RNA helicase); A0A482WUM4 (Ribosome assembly factor mrt4); A0A482WYB4 (CBF domain-containing protein); A0A482X3I0 (Putative rRNA methyltransferase); A0A482X3Y4 (Uncharacterized protein); A0A482X4I7 (Uncharacterized protein); A0A482X5H3 (Ribosome biogenesis regulatory protein); A0A482X5Z3 (Uncharacterized protein); A0A482X9Z1 (Brix domain-containing protein); A0A482XBJ8 (RNA helicase); A0A482XCG6 (ATP-dependent RNA helicase); A0A482XDA7 (Protein MAK16 homolog); A0A482XEN8 (WD_REPEATS_REGION domain-containing protein); A0A482XEU6 (Uncharacterized protein); A0A482XFI9 (Nucleolar GTP-binding protein 1); A0A482XFK3 (Ribosome biogenesis protein BOP1 homolog); A0A482XGK6 (WD_REPEATS_REGION domain-containing protein); A0A482XHV0 (RRM domain-containing protein); A0A482XIB6 (Uncharacterized protein); A0A482XJS8 (Uncharacterized protein); A0A482XKK0 (Uncharacterized protein); A0A482XKX4 (60S ribosome subunit biogenesis protein NIP7 homolog); A0A482XLY0 (TRASH domain-containing protein); A0A482XN44 (Uncharacterized protein); A0A482XNA2 (PUM-HD domain-containing protein); A0A482XP03 (SAM_MT_RSMB_NOP domain-containing protein); A0A482XP84 (Uncharacterized protein); A0A482XPR2 (Uncharacterized protein); A0A482XR38 (Brix domain-containing protein); A0A482XYC8 (Brix domain-containing protein)
Mixed, incl. Preribosome, large subunit precursor, and Domain of unknown function DUF4217: A0A482WH16 (Nucleolar GTP-binding protein 2); A0A482WI01 (BRCT domain-containing protein); A0A482WM14 (BRCT domain-containing protein); A0A482WN60 (WD_REPEATS_REGION domain-containing protein); A0A482WS72 (Uncharacterized protein); A0A482WTJ7 (CP-type G domain-containing protein); A0A482WU07 (RNA helicase); A0A482WUM4 (Ribosome assembly factor mrt4); A0A482X3I0 (Putative rRNA methyltransferase); A0A482X3Y4 (Uncharacterized protein); A0A482X4I7 (Uncharacterized protein); A0A482X5H3 (Ribosome biogenesis regulatory protein); A0A482X5Z3 (Uncharacterized protein); A0A482X9Z1 (Brix domain-containing protein); A0A482XBJ8 (RNA helicase); A0A482XDA7 (Protein MAK16 homolog); A0A482XFI9 (Nucleolar GTP-binding protein 1); A0A482XFK3 (Ribosome biogenesis protein BOP1 homolog); A0A482XGK6 (WD_REPEATS_REGION domain-containing protein); A0A482XHV0 (RRM domain-containing protein); A0A482XKK0 (Uncharacterized protein); A0A482XKX4 (60S ribosome subunit biogenesis protein NIP7 homolog); A0A482XLY0 (TRASH domain-containing protein); A0A482XN44 (Uncharacterized protein); A0A482XNA2 (PUM-HD domain-containing protein); A0A482XP03 (SAM_MT_RSMB_NOP domain-containing protein); A0A482XR38 (Brix domain-containing protein); A0A482XYC8 (Brix domain-containing protein)
Mixed, incl. Preribosome, large subunit precursor, and The Brix domain is found in a number of eukaryotic proteins including SSF proteins from yeast and humans, Arabidopsis thaliana Peter Pan-like protein and several hypothetical proteins.: A0A482WH16 (Nucleolar GTP-binding protein 2); A0A482WI01 (BRCT domain-containing protein); A0A482WS72 (Uncharacterized protein); A0A482WTJ7 (CP-type G domain-containing protein); A0A482WU07 (RNA helicase); A0A482WUM4 (Ribosome assembly factor mrt4); A0A482X3I0 (Putative rRNA methyltransferase); A0A482X3Y4 (Uncharacterized protein); A0A482X4I7 (Uncharacterized protein); A0A482X5H3 (Ribosome biogenesis regulatory protein); A0A482X5Z3 (Uncharacterized protein); A0A482X9Z1 (Brix domain-containing protein); A0A482XDA7 (Protein MAK16 homolog); A0A482XFI9 (Nucleolar GTP-binding protein 1); A0A482XFK3 (Ribosome biogenesis protein BOP1 homolog); A0A482XGK6 (WD_REPEATS_REGION domain-containing protein); A0A482XHV0 (RRM domain-containing protein); A0A482XKK0 (Uncharacterized protein); A0A482XKX4 (60S ribosome subunit biogenesis protein NIP7 homolog); A0A482XLY0 (TRASH domain-containing protein); A0A482XN44 (Uncharacterized protein); A0A482XNA2 (PUM-HD domain-containing protein); A0A482XYC8 (Brix domain-containing protein)
Mixed, incl. Preribosome, large subunit precursor, and GTP-binding protein, orthogonal bundle domain superfamily: A0A482WH16 (Nucleolar GTP-binding protein 2); A0A482WI01 (BRCT domain-containing protein); A0A482WS72 (Uncharacterized protein); A0A482WTJ7 (CP-type G domain-containing protein); A0A482WU07 (RNA helicase); A0A482WUM4 (Ribosome assembly factor mrt4); A0A482X3I0 (Putative rRNA methyltransferase); A0A482X3Y4 (Uncharacterized protein); A0A482X5Z3 (Uncharacterized protein); A0A482XDA7 (Protein MAK16 homolog); A0A482XFI9 (Nucleolar GTP-binding protein 1); A0A482XFK3 (Ribosome biogenesis protein BOP1 homolog); A0A482XHV0 (RRM domain-containing protein); A0A482XKX4 (60S ribosome subunit biogenesis protein NIP7 homolog); A0A482XLY0 (TRASH domain-containing protein); A0A482XN44 (Uncharacterized protein); A0A482XYC8 (Brix domain-containing protein)
Mixed, incl. GTP-binding protein, orthogonal bundle domain superfamily, and Ribosomal protein S8e: A0A482WH16 (Nucleolar GTP-binding protein 2); A0A482WTJ7 (CP-type G domain-containing protein); A0A482WUM4 (Ribosome assembly factor mrt4); A0A482X3Y4 (Uncharacterized protein); A0A482XFI9 (Nucleolar GTP-binding protein 1); A0A482XLY0 (TRASH domain-containing protein)
Mixed, incl. PUA domain superfamily, and Ribosomal protein L1, 3-layer alpha/beta-sandwich: A0A482X5Z3 (Uncharacterized protein); A0A482XHV0 (RRM domain-containing protein); A0A482XKX4 (60S ribosome subunit biogenesis protein NIP7 homolog); A0A482XN44 (Uncharacterized protein); A0A482XYC8 (Brix domain-containing protein)
Mixed, incl. CBF/Mak21 family, and Noc complex: A0A482WYB4 (CBF domain-containing protein); A0A482XEN8 (WD_REPEATS_REGION domain-containing protein); A0A482XEU6 (Uncharacterized protein); A0A482XIB6 (Uncharacterized protein); A0A482XJS8 (Uncharacterized protein); A0A482XP84 (Uncharacterized protein); A0A482XPR2 (Uncharacterized protein)
Mixed, incl. Ribosomal large subunit binding, and Ras GTPase GNL1-like: A0A482WPS1 (Uncharacterized protein); A0A482X4A9 (C2H2-type domain-containing protein); A0A482XI71 (CP-type G domain-containing protein); EIF6 (Eukaryotic translation initiation factor 6); A0A482XN30 (Peptidase_M24 domain-containing protein); A0A482XTC3 (60S ribosomal export protein NMD3)
rRNA 5-end processing, and ATP-dependent RNA helicase DEAD-box, conserved site: A0A482WGD6 (Uncharacterized protein); A0A482WY06 (Uncharacterized protein); A0A482XAN1 (Uncharacterized protein); A0A482XDY8 (Uncharacterized protein); A0A482XJS3 (Uncharacterized protein)
Mixed, incl. rRNA biogenesis protein RRP36, and ABT1/Esf2: A0A482WLL6 (Uncharacterized protein); A0A482WNZ1 (RNA helicase); A0A482WVP9 (Uncharacterized protein); A0A482X3R7 (NUC153 domain-containing protein); A0A482XCC7 (Uncharacterized protein); A0A482XCQ1 (Uncharacterized protein); A0A482XE47 (Uncharacterized protein); A0A482XMA1 (Uncharacterized protein); A0A482XU01 (Uncharacterized protein); A0A482XUD5 (Helicase ATP-binding domain-containing protein); A0A482XVJ1 (MI domain-containing protein)
Mixed, incl. ABT1/Esf2, and NUC153 domain: A0A482WNZ1 (RNA helicase); A0A482X3R7 (NUC153 domain-containing protein); A0A482XCQ1 (Uncharacterized protein); A0A482XU01 (Uncharacterized protein); A0A482XVJ1 (MI domain-containing protein)
Peptidase S1A, chymotrypsin family, and Alpha-2-macroglobulin, bait region domain: A0A482WGZ1 (Peptidase S1 domain-containing protein); A0A482WHL6 (Peptidase S1 domain-containing protein); A0A482WIK0 (Peptidase S1 domain-containing protein); A0A482WK87 (Peptidase S1 domain-containing protein); A0A482WKQ2 (Peptidase S1 domain-containing protein); A0A482WKY3 (Peptidase S1 domain-containing protein); A0A482WKY4 (Peptidase S1 domain-containing protein); A0A482WLQ9 (Peptidase S1 domain-containing protein); A0A482WMJ3 (Peptidase S1 domain-containing protein); A0A482WMX3 (GLOBIN domain-containing protein); A0A482WN88 (Peptidase S1 domain-containing protein); A0A482WSB6 (Peptidase S1 domain-containing protein); A0A482WSY8 (Peptidase S1 domain-containing protein); A0A482WUZ3 (Peptidase S1 domain-containing protein); A0A482WW31 (Peptidase S1 domain-containing protein); A0A482WWZ4 (CLIP domain-containing serine protease); A0A482WXA0 (Peptidase S1 domain-containing protein); A0A482WXD5 (Peptidase S1 domain-containing protein); A0A482WXX0 (Peptidase S1 domain-containing protein); A0A482WYB2 (Uncharacterized protein); A0A482WYP3 (Peptidase S1 domain-containing protein); A0A482X0X0 (A2M_N_2 domain-containing protein); A0A482X5M1 (Peptidase S1 domain-containing protein); A0A482X6U8 (Peptidase S1 domain-containing protein); A0A482X7D9 (Peptidase S1 domain-containing protein); A0A482X7F2 (Peptidase S1 domain-containing protein); A0A482X7G2 (Peptidase S1 domain-containing protein); A0A482X836 (Peptidase S1 domain-containing protein); A0A482X8F1 (Peptidase S1 domain-containing protein); A0A482XAW6 (GLOBIN domain-containing protein); A0A482XBE8 (Peptidase S1 domain-containing protein); A0A482XBK3 (Peptidase S1 domain-containing protein); A0A482XBU3 (CLIP domain-containing serine protease); A0A482XC18 (CLIP domain-containing serine protease); A0A482XC66 (Peptidase S1 domain-containing protein); A0A482XCL3 (CLIP domain-containing serine protease); A0A482XCS4 (Peptidase S1 domain-containing protein); A0A482XD88 (Peptidase S1 domain-containing protein); A0A482XDT5 (Peptidase S1 domain-containing protein); A0A482XE40 (Peptidase S1 domain-containing protein); A0A482XFX0 (Peptidase S1 domain-containing protein); A0A482XGZ7 (Peptidase S1 domain-containing protein); A0A482XH27 (Peptidase S1 domain-containing protein); A0A482XH37 (Peptidase S1 domain-containing protein); A0A482XIF7 (Peptidase S1 domain-containing protein); A0A482XIH7 (Peptidase S1 domain-containing protein); A0A482XJX8 (Peptidase S1 domain-containing protein); A0A482XKL8 (Peptidase S1 domain-containing protein); A0A482XL27 (Peptidase S1 domain-containing protein); A0A482XLR1 (Peptidase S1 domain-containing protein); A0A482XMM5 (Peptidase S1 domain-containing protein); A0A482XMS8 (Peptidase S1 domain-containing protein); A0A482XPB2 (Uncharacterized protein); A0A482XPP9 (Peptidase S1 domain-containing protein); A0A482XPQ6 (Peptidase S1 domain-containing protein); A0A482XQF3 (Peptidase S1 domain-containing protein); A0A482XRI9 (Uncharacterized protein); A0A482XRN9 (Peptidase S1 domain-containing protein); A0A482XS43 (Uncharacterized protein); A0A482XS76 (Peptidase S1 domain-containing protein)
Peptidase S1A, chymotrypsin family, and Alpha-2-macroglobulin, bait region domain: A0A482WGZ1 (Peptidase S1 domain-containing protein); A0A482WHL6 (Peptidase S1 domain-containing protein); A0A482WIK0 (Peptidase S1 domain-containing protein); A0A482WK87 (Peptidase S1 domain-containing protein); A0A482WKQ2 (Peptidase S1 domain-containing protein); A0A482WKY3 (Peptidase S1 domain-containing protein); A0A482WKY4 (Peptidase S1 domain-containing protein); A0A482WLQ9 (Peptidase S1 domain-containing protein); A0A482WMJ3 (Peptidase S1 domain-containing protein); A0A482WN88 (Peptidase S1 domain-containing protein); A0A482WSB6 (Peptidase S1 domain-containing protein); A0A482WSY8 (Peptidase S1 domain-containing protein); A0A482WUZ3 (Peptidase S1 domain-containing protein); A0A482WW31 (Peptidase S1 domain-containing protein); A0A482WWZ4 (CLIP domain-containing serine protease); A0A482WXA0 (Peptidase S1 domain-containing protein); A0A482WXD5 (Peptidase S1 domain-containing protein); A0A482WYB2 (Uncharacterized protein); A0A482WYP3 (Peptidase S1 domain-containing protein); A0A482X0X0 (A2M_N_2 domain-containing protein); A0A482X5M1 (Peptidase S1 domain-containing protein); A0A482X6U8 (Peptidase S1 domain-containing protein); A0A482X7D9 (Peptidase S1 domain-containing protein); A0A482X7F2 (Peptidase S1 domain-containing protein); A0A482X7G2 (Peptidase S1 domain-containing protein); A0A482X836 (Peptidase S1 domain-containing protein); A0A482X8F1 (Peptidase S1 domain-containing protein); A0A482XAW6 (GLOBIN domain-containing protein); A0A482XBE8 (Peptidase S1 domain-containing protein); A0A482XBK3 (Peptidase S1 domain-containing protein); A0A482XBU3 (CLIP domain-containing serine protease); A0A482XC18 (CLIP domain-containing serine protease); A0A482XC66 (Peptidase S1 domain-containing protein); A0A482XCL3 (CLIP domain-containing serine protease); A0A482XCS4 (Peptidase S1 domain-containing protein); A0A482XD88 (Peptidase S1 domain-containing protein); A0A482XDT5 (Peptidase S1 domain-containing protein); A0A482XE40 (Peptidase S1 domain-containing protein); A0A482XGZ7 (Peptidase S1 domain-containing protein); A0A482XH27 (Peptidase S1 domain-containing protein); A0A482XIF7 (Peptidase S1 domain-containing protein); A0A482XIH7 (Peptidase S1 domain-containing protein); A0A482XJX8 (Peptidase S1 domain-containing protein); A0A482XKL8 (Peptidase S1 domain-containing protein); A0A482XL27 (Peptidase S1 domain-containing protein); A0A482XLR1 (Peptidase S1 domain-containing protein); A0A482XMM5 (Peptidase S1 domain-containing protein); A0A482XMS8 (Peptidase S1 domain-containing protein); A0A482XPB2 (Uncharacterized protein); A0A482XPP9 (Peptidase S1 domain-containing protein); A0A482XPQ6 (Peptidase S1 domain-containing protein); A0A482XRI9 (Uncharacterized protein); A0A482XRN9 (Peptidase S1 domain-containing protein); A0A482XS43 (Uncharacterized protein)
Mixed, incl. Exosome (RNase complex), and Ski complex: A0A482WKZ4 (Uncharacterized protein); A0A482WM85 (RNase_PH domain-containing protein); A0A482WMD3 (Uncharacterized protein); A0A482WMT9 (PSP domain-containing protein); A0A482WTM2 (Uncharacterized protein); A0A482WUR2 (Uncharacterized protein); A0A482WWB3 (Uncharacterized protein); A0A482WZ07 (Uncharacterized protein); A0A482X341 (Uncharacterized protein); A0A482X8U2 (S1 motif domain-containing protein); A0A482XBI7 (RNase_PH domain-containing protein); A0A482XFI3 (RRM domain-containing protein); A0A482XGG6 (Helicase ATP-binding domain-containing protein); A0A482XIZ7 (Uncharacterized protein); A0A482XJF1 (Uncharacterized protein); A0A482XJG2 (HRDC domain-containing protein); A0A482XKW5 (Uncharacterized protein); A0A482XPC0 (Uncharacterized protein); A0A482XPZ2 (WD_REPEATS_REGION domain-containing protein); A0A482XQN5 (Importin N-terminal domain-containing protein); A0A482XRT0 (Uncharacterized protein); A0A482XSV3 (RNase_PH domain-containing protein)
Exosome (RNase complex), and Ski complex: A0A482WKZ4 (Uncharacterized protein); A0A482WM85 (RNase_PH domain-containing protein); A0A482WMD3 (Uncharacterized protein); A0A482WTM2 (Uncharacterized protein); A0A482WUR2 (Uncharacterized protein); A0A482WWB3 (Uncharacterized protein); A0A482WZ07 (Uncharacterized protein); A0A482X341 (Uncharacterized protein); A0A482X8U2 (S1 motif domain-containing protein); A0A482XBI7 (RNase_PH domain-containing protein); A0A482XIZ7 (Uncharacterized protein); A0A482XJF1 (Uncharacterized protein); A0A482XJG2 (HRDC domain-containing protein); A0A482XPC0 (Uncharacterized protein); A0A482XPZ2 (WD_REPEATS_REGION domain-containing protein); A0A482XQN5 (Importin N-terminal domain-containing protein); A0A482XSV3 (RNase_PH domain-containing protein)
Exosome (RNase complex): A0A482WM85 (RNase_PH domain-containing protein); A0A482WTM2 (Uncharacterized protein); A0A482WUR2 (Uncharacterized protein); A0A482WWB3 (Uncharacterized protein); A0A482WZ07 (Uncharacterized protein); A0A482X341 (Uncharacterized protein); A0A482X8U2 (S1 motif domain-containing protein); A0A482XBI7 (RNase_PH domain-containing protein); A0A482XJF1 (Uncharacterized protein); A0A482XJG2 (HRDC domain-containing protein); A0A482XSV3 (RNase_PH domain-containing protein)
U4 snRNA 3-end processing: A0A482WM85 (RNase_PH domain-containing protein); A0A482WUR2 (Uncharacterized protein); A0A482WZ07 (Uncharacterized protein); A0A482X341 (Uncharacterized protein); A0A482X8U2 (S1 motif domain-containing protein); A0A482XBI7 (RNase_PH domain-containing protein)
Peptidase S1A, chymotrypsin family, and Alpha-2-macroglobulin, bait region domain: A0A482WGZ1 (Peptidase S1 domain-containing protein); A0A482WHL6 (Peptidase S1 domain-containing protein); A0A482WIK0 (Peptidase S1 domain-containing protein); A0A482WK87 (Peptidase S1 domain-containing protein); A0A482WKQ2 (Peptidase S1 domain-containing protein); A0A482WKY3 (Peptidase S1 domain-containing protein); A0A482WKY4 (Peptidase S1 domain-containing protein); A0A482WLQ9 (Peptidase S1 domain-containing protein); A0A482WMJ3 (Peptidase S1 domain-containing protein); A0A482WSB6 (Peptidase S1 domain-containing protein); A0A482WSY8 (Peptidase S1 domain-containing protein); A0A482WUZ3 (Peptidase S1 domain-containing protein); A0A482WWZ4 (CLIP domain-containing serine protease); A0A482WXA0 (Peptidase S1 domain-containing protein); A0A482WYB2 (Uncharacterized protein); A0A482WYP3 (Peptidase S1 domain-containing protein); A0A482X0X0 (A2M_N_2 domain-containing protein); A0A482X5M1 (Peptidase S1 domain-containing protein); A0A482X6U8 (Peptidase S1 domain-containing protein); A0A482X7D9 (Peptidase S1 domain-containing protein); A0A482X7F2 (Peptidase S1 domain-containing protein); A0A482X7G2 (Peptidase S1 domain-containing protein); A0A482X836 (Peptidase S1 domain-containing protein); A0A482XBE8 (Peptidase S1 domain-containing protein); A0A482XBK3 (Peptidase S1 domain-containing protein); A0A482XBU3 (CLIP domain-containing serine protease); A0A482XC66 (Peptidase S1 domain-containing protein); A0A482XCL3 (CLIP domain-containing serine protease); A0A482XD88 (Peptidase S1 domain-containing protein); A0A482XE40 (Peptidase S1 domain-containing protein); A0A482XGZ7 (Peptidase S1 domain-containing protein); A0A482XH27 (Peptidase S1 domain-containing protein); A0A482XIF7 (Peptidase S1 domain-containing protein); A0A482XIH7 (Peptidase S1 domain-containing protein); A0A482XJX8 (Peptidase S1 domain-containing protein); A0A482XKL8 (Peptidase S1 domain-containing protein); A0A482XL27 (Peptidase S1 domain-containing protein); A0A482XLR1 (Peptidase S1 domain-containing protein); A0A482XMM5 (Peptidase S1 domain-containing protein); A0A482XMS8 (Peptidase S1 domain-containing protein); A0A482XPB2 (Uncharacterized protein); A0A482XPP9 (Peptidase S1 domain-containing protein); A0A482XPQ6 (Peptidase S1 domain-containing protein); A0A482XRI9 (Uncharacterized protein); A0A482XS43 (Uncharacterized protein)
